Organism: Helicobacter canis NCTC 12740. Proteins placed by automatic annotation (unreviewed entries).

Sub-pathway: dUMP from dCTP (dUTP route)
Step 1 of 2: dCTP deaminase (EC 3.5.4.13). Genes: dcd (HMPREF2087_01266, V8CIG3)
  dCTP + H2O + H(+) = dUTP + NH4(+) [RHEA:22680]
Step 2 of 2: dUTP diphosphatase (EC 3.6.1.23). Genes: dut (HMPREF2087_00030, V8CJ63)
  dUTP + H2O = dUMP + diphosphate + H(+) [RHEA:10248]

Pathway: dUMP biosynthesis (pyrimidine metabolism) in Helicobacter canis NCTC 12740.
